3,4-dihydroxybenzoate biosynthesis in Streptomyces griseoloalbus

Class: Aromatic compound metabolism. Proteins placed by automatic annotation (unreviewed entries).

Sub-pathway: 3,4-dihydroxybenzoate from 3-dehydroquinate
Step 2 of 2: 3-dehydroshikimate dehydratase (EC 4.2.1.118). Genes: FHS32_003202 (A0A7W8BND1)
  3-dehydroshikimate = 3,4-dihydroxybenzoate + H2O [RHEA:24848]
